A KEGG organism pathway
Organism: Balaenoptera musculus (blue whale) (Eukaryotes > Animals > Mammals > Artiodactyla)
The steps and any description are KEGG's general ones. This genome's genes are matched to them by orthology.

Interactions and regulation (reference wiring, genes placed by orthology)
- Dopamine activates DRD2, DRD1, DRD5 and DRD3/DRD4.
- DRD2 indirectly inhibits TH.
- DRD5 activates GNAQ and GNAS/GNAL/118882033 [GNAS].
- GNAS/GNAL/118882033 [GNAS] activates ADCY5.
- ADCY5 activates 3',5'-Cyclic AMP.
- 3',5'-Cyclic AMP activates PRKACA/PRKACB.
- PRKACA/PRKACB activates CREB1 group (CREB1, ATF2, ATF4, CREB3L3, CREB3, CREB3L4, CREB3L1, CREB3L2, CREB5, ATF6B), PPP1R1B, CACNA1C/CACNA1D, GRIN2A/GRIN2B and GRIA1 group (GRIA1, GRIA2, GRIA3, GRIA4) by phosphorylation.
- PRKACA/PRKACB indirectly activates MAPK11 group (MAPK11, MAPK12, MAPK13, MAPK14, MAPK8, MAPK9, MAPK10).
- PRKACA/PRKACB inhibits 118898430 [SCN1A] by phosphorylation.
- MAPK11 group activates FOS.
- PPP1R1B inhibits PPP1CC/PPP1CA/PPP1CB.
- PPP1CC/PPP1CA/PPP1CB inhibits CACNA1C/CACNA1D, GRIN2A/GRIN2B and GRIA1 group by dephosphorylation.
- GNAQ activates PLCB4 group (PLCB4, PLCB1, PLCB2, PLCB3).
- PLCB4 group activates D-myo-Inositol 1,4,5-trisphosphate and Diacylglycerol.
- D-myo-Inositol 1,4,5-trisphosphate activates ITPR1/ITPR2/ITPR3.
- Diacylglycerol activates PRKCA/PRKCB/PRKCG.
- PRKCA/PRKCB/PRKCG activates FOS.
- DRD1 activates GNAQ and GNAS/GNAL/118882033 [GNAS].
- DRD1 binds CALY.
- DRD2 activates SLC6A3.
- DRD2 activates GNAI3 group (GNAI3, GNAI1, GNAI2, GNAO1, GNB1, GNB2, GNB3, GNB4, GNB5, GNG2, GNG3, GNG4, GNG5, GNG7, GNG8, GNG10, GNG11, GNG12, GNG13, GNGT1, GNGT2, 118884238 [GNG5], 118888757 [GNG5], 118888965 [GNG5], 118895497 [GNG5], 118885332 [GNG10]) and the complex of ARRB2/ARRB1 + PPP2CB group (PPP2CB, PPP2CA, PPP2R1A, PPP2R1B, PPP2R2D, PPP2R2B, PPP2R2C, PPP2R2A, PPP2R3B, PPP2R3C, PPP2R3A, PPP2R5C, PPP2R5E, PPP2R5A, PPP2R5B, PPP2R5D, 118888619 [PPP2C], 118886659 [PPP2R2], 118906324 [PPP2R3], 118884194 [PPP2R5]).
- GNAI3 group activates KCNJ3 group (KCNJ3, KCNJ6, KCNJ9, KCNJ5) and PLCB4 group.
- GNAI3 group inhibits CACNA1A/CACNA1B, 118898430 [SCN1A] and ADCY5.
- DRD3/DRD4 activates GNAI3 group.
- Calcium cation activates CALML6 group (CALML6, CALM3, CALM1, CALML4, CALML5, CALM2, 118883503 [CALM], 118886337 [CALM]), PRKCA/PRKCB/PRKCG and CREB1 group.
- CALML6 group activates PPP3CB/PPP3CA/PPP3CC and CAMK2G group (CAMK2G, CAMK2A, CAMK2D, CAMK2B).
- PPP3CB/PPP3CA/PPP3CC inhibits PPP1R1B and CACNA1C/CACNA1D by dephosphorylation.
- PPP2CB group inhibits AKT2/AKT1/AKT3 by dephosphorylation.
- AKT2/AKT1/AKT3 inhibits GSK3A/GSK3B by phosphorylation.
- GSK3A/GSK3B indirectly inhibits GRIN2A/GRIN2B and the complex of KIF5B/KIF5C/KIF5A + GRIA1 group.
- GSK3A/GSK3B indirectly activates the complex of CLOCK + BMAL1.

Genes
- MAOB (118888535): amine oxidase [flavin-containing] B [K00274; EC 1.4.3.4]
- MAOA (118889164): amine oxidase [flavin-containing] A [K00274; EC 1.4.3.4]
- TH (118899690): LOW QUALITY PROTEIN: tyrosine 3-monooxygenase [K00501; EC 1.14.16.2]
- 118898713: LOW QUALITY PROTEIN: transmembrane O-methyltransferase homolog [K00545; EC 2.1.1.6]
- COMT (118906934): catechol O-methyltransferase [K00545; EC 2.1.1.6]
- DDC (118901316): aromatic-L-amino-acid decarboxylase isoform X1 [K01593; EC 4.1.1.28, 4.1.1.105]
- 118883503: calmodulin-1-like [K02183]
- CALML6 (118884881): calmodulin-like protein 6 isoform X1 [K02183]
- CALM3 (118885208): calmodulin-3 [K02183]
- 118886337: calmodulin-alpha-like [K02183]
- CALM1 (118889669): calmodulin-1 [K02183]
- CALML4 (118889785): calmodulin-like protein 4 isoform X1 [K02183]
- CALML5 (118890671): calmodulin-like protein 5 [K02183]
- CALM2 (118905963): calmodulin-2 [K02183]
- CLOCK (118895977): circadian locomoter output cycles protein kaput isoform X1 [K02223; EC 2.3.1.48]
- BMAL1 (118898845): aryl hydrocarbon receptor nuclear translocator-like protein 1 [K02296]
- PRKCA (118886504): protein kinase C alpha type isoform X1 [K02677; EC 2.7.11.13]
- GSK3B (118894954): glycogen synthase kinase-3 beta isoform X1 [K03083; EC 2.7.11.26]
- PPP2R1A (118885093): serine/threonine-protein phosphatase 2A 65 kDa regulatory subunit A alpha isoform [K03456]
- PPP2R1B (118899952): serine/threonine-protein phosphatase 2A 65 kDa regulatory subunit A beta isoform isoform X1 [K03456]
- DRD1 (118893103): D(1A) dopamine receptor [K04144]
- DRD2 (118898770): D(2) dopamine receptor [K04145]
- DRD3 (118894684): D(3) dopamine receptor isoform X1 [K04146]
- DRD4 (118899812): D(4) dopamine receptor [K04147]
- CACNA1A (118892680): voltage-dependent P/Q-type calcium channel subunit alpha-1A isoform X1 [K04344]
- PRKACA (118892306): cAMP-dependent protein kinase catalytic subunit alpha [K04345; EC 2.7.11.11]
- PRKACB (118903730): cAMP-dependent protein kinase catalytic subunit beta isoform X1 [K04345; EC 2.7.11.11]
- GNG12 (118899574): LOW QUALITY PROTEIN: guanine nucleotide-binding protein G(I)/G(S)/G(O) subunit gamma-12 [K04347]
- PPP3CB (118882783): LOW QUALITY PROTEIN: serine/threonine-protein phosphatase 2B catalytic subunit beta isoform [K04348; EC 3.1.3.16]
- PPP3CA (118895249): serine/threonine-protein phosphatase 2B catalytic subunit alpha isoform isoform X1 [K04348; EC 3.1.3.16]
- PPP3CC (118897105): serine/threonine-protein phosphatase 2B catalytic subunit gamma isoform isoform X1 [K04348; EC 3.1.3.16]
- PPP2R2D (118883039): serine/threonine-protein phosphatase 2A 55 kDa regulatory subunit B delta isoform isoform X1 [K04354]
- 118886659: LOW QUALITY PROTEIN: serine/threonine-protein phosphatase 2A 55 kDa regulatory subunit B beta isoform-like [K04354]
- PPP2R2B (118893486): serine/threonine-protein phosphatase 2A 55 kDa regulatory subunit B beta isoform isoform X1 [K04354]
- PPP2R2C (118895412): protein phosphatase 2, regulatory subunit B, gamma isoform X1 [K04354]
- PPP2R2A (118896575): serine/threonine-protein phosphatase 2A 55 kDa regulatory subunit B alpha isoform isoform X1 [K04354]
- ATF4 (118901599): cyclic AMP-dependent transcription factor ATF-4 [K04374]
- FOS (118890999): proto-oncogene protein c-fos [K04379]
- PPP2CB (118887909): serine/threonine-protein phosphatase 2A catalytic subunit beta isoform [K04382; EC 3.1.3.16]
- 118888619: serine/threonine-protein phosphatase 2A catalytic subunit beta isoform-like [K04382; EC 3.1.3.16]
- PPP2CA (118892240): serine/threonine-protein phosphatase 2A catalytic subunit alpha isoform [K04382; EC 3.1.3.16]
- ARRB2 (118887107): beta-arrestin-2 isoform X1 [K04439]
- ARRB1 (118899132): beta-arrestin-1 isoform X1 [K04439]
- MAPK8 (118883114): mitogen-activated protein kinase 8 isoform X1 [K04440; EC 2.7.11.24]
- MAPK9 (118893249): LOW QUALITY PROTEIN: mitogen-activated protein kinase 9 [K04440; EC 2.7.11.24]
- MAPK10 (118896118): mitogen-activated protein kinase 10 isoform X1 [K04440; EC 2.7.11.24]
- MAPK11 (118901762): mitogen-activated protein kinase 11 isoform X1 [K04441; EC 2.7.11.24]
- MAPK12 (118901763): mitogen-activated protein kinase 12 isoform X1 [K04441; EC 2.7.11.24]
- MAPK13 (118904356): mitogen-activated protein kinase 13 isoform X1 [K04441; EC 2.7.11.24]
- MAPK14 (118904357): mitogen-activated protein kinase 14 isoform X1 [K04441; EC 2.7.11.24]
- ATF2 (118898040): cyclic AMP-dependent transcription factor ATF-2 [K04450]
- AKT2 (118884787): RAC-beta serine/threonine-protein kinase isoform X1 [K04456; EC 2.7.11.1]
- AKT1 (118890216): RAC-alpha serine/threonine-protein kinase isoform X1 [K04456; EC 2.7.11.1]
- AKT3 (118900614): RAC-gamma serine/threonine-protein kinase isoform X1 [K04456; EC 2.7.11.1]
- CAMK2G (118882319): calcium/calmodulin-dependent protein kinase type II subunit gamma isoform X1 [K04515; EC 2.7.11.17]
- CAMK2A (118892452): calcium/calmodulin-dependent protein kinase type II subunit alpha isoform X1 [K04515; EC 2.7.11.17]
- CAMK2D (118895538): calcium/calmodulin-dependent protein kinase type II subunit delta isoform X1 [K04515; EC 2.7.11.17]
- CAMK2B (118900706): calcium/calmodulin-dependent protein kinase type II subunit beta isoform X1 [K04515; EC 2.7.11.17]
- GNAO1 (118885050): guanine nucleotide-binding protein G(o) subunit alpha isoform X1 [K04534]
- GNB1 (118884491): guanine nucleotide-binding protein G(I)/G(S)/G(T) subunit beta-1 isoform X1 [K04536]
- GNB2 (118880696): guanine nucleotide-binding protein G(I)/G(S)/G(T) subunit beta-2 [K04537]
- GNB4 (118894680): guanine nucleotide-binding protein subunit beta-4 [K04538]
- GNB5 (118890489): guanine nucleotide-binding protein subunit beta-5 isoform X1 [K04539]
- GNG3 (118899063): guanine nucleotide-binding protein G(I)/G(S)/G(O) subunit gamma-3 [K04540]
- GNG4 (118882268): guanine nucleotide-binding protein G(I)/G(S)/G(O) subunit gamma-4 [K04541]
- 118884238: guanine nucleotide-binding protein G(I)/G(S)/G(O) subunit gamma-5-like [K04542]
- 118888757: guanine nucleotide-binding protein G(I)/G(S)/G(O) subunit gamma-5 [K04542]
- 118888965: guanine nucleotide-binding protein G(I)/G(S)/G(O) subunit gamma-5-like [K04542]
- 118895497: guanine nucleotide-binding protein G(I)/G(S)/G(O) subunit gamma-5 [K04542]
- GNG5 (118896479): guanine nucleotide-binding protein G(I)/G(S)/G(O) subunit gamma-5 [K04542]
- GNG7 (118893026): guanine nucleotide-binding protein G(I)/G(S)/G(O) subunit gamma-7 [K04543]
- GNG8 (118885528): guanine nucleotide-binding protein G(I)/G(S)/G(O) subunit gamma-8 isoform X1 [K04544]
- 118885332: guanine nucleotide-binding protein G(I)/G(S)/G(O) subunit gamma-10-like [K04545]
- GNG10 (118897329): guanine nucleotide-binding protein G(I)/G(S)/G(O) subunit gamma-10 [K04545]
- GNG11 (118901346): guanine nucleotide-binding protein G(I)/G(S)/G(O) subunit gamma-11 [K04546]
- GNG13 (118880808): guanine nucleotide-binding protein G(I)/G(S)/G(O) subunit gamma-13 [K04547]
- GNGT1 (118900994): guanine nucleotide-binding protein G(T) subunit gamma-T1 [K04548]
- GNGT2 (118887202): guanine nucleotide-binding protein G(I)/G(S)/G(O) subunit gamma-T2 [K04549]
- GNAI3 (118891009): guanine nucleotide-binding protein G(i) subunit alpha [K04630]
- GNAI1 (118900592): guanine nucleotide-binding protein G(i) subunit alpha-1 [K04630]
- GNAI2 (118903884): guanine nucleotide-binding protein G(i) subunit alpha-2 [K04630]
- GNAS (118882031): guanine nucleotide-binding protein G(s) subunit alpha isoforms XLas isoform X1 [K04632]
- 118882033: neuroendocrine secretory protein 55-like [K04632]
- GNAL (118880118): guanine nucleotide-binding protein G(olf) subunit alpha [K04633]
- GNAQ (118897318): guanine nucleotide-binding protein G(q) subunit alpha [K04634]
- 118898430: voltage-gated sodium channel type I alpha [K04833]
- CACNA1B (118897088): voltage-dependent N-type calcium channel subunit alpha-1B isoform X1 [K04849]
- CACNA1C (118901684): voltage-dependent L-type calcium channel subunit alpha-1C isoform X1 [K04850]
- CACNA1D (118903384): voltage-dependent L-type calcium channel subunit alpha-1D isoform X1 [K04851]
- ITPR1 (118903530): inositol 1,4,5-triphosphate receptor type 1 [K04958]
- ITPR2 (118901583): inositol 1,4,5-triphosphate receptor type 2 [K04959]
- ITPR3 (118903133): inositol 1,4,5-triphosphate receptor type 3 [K04960]
- KCNJ3 (118898572): G protein-activated inward rectifier potassium channel 1 isoform X1 [K04997]
- KCNJ5 (118898712): G protein-activated inward rectifier potassium channel 4 [K04999]
- KCNJ6 (118894083): G protein-activated inward rectifier potassium channel 2 [K05000]
- KCNJ9 (118895454): G protein-activated inward rectifier potassium channel 3 isoform X1 [K05002]
- SLC6A3 (118892910): solute carrier family 6 (neurotransmitter transporter, dopamine) member 3 [K05036]
- GRIA1 (118893434): glutamate receptor 1 isoform X1 [K05197]
- GRIA2 (118895927): glutamate receptor 2 isoform X1 [K05198]
- GRIA3 (118888888): glutamate receptor 3 [K05199]
- GRIA4 (118899068): glutamate receptor 4 [K05200]
- GRIN2A (118881869): glutamate receptor ionotropic, NMDA 2A [K05209]
- GRIN2B (118902207): glutamate receptor ionotropic, NMDA 2B [K05210]
- DRD5 (118895790): LOW QUALITY PROTEIN: D(1B) dopamine receptor [K05840]
- PLCB4 (118881432): LOW QUALITY PROTEIN: 1-phosphatidylinositol 4,5-bisphosphate phosphodiesterase beta-4 [K05858; EC 3.1.4.11]
- PLCB1 (118881571): 1-phosphatidylinositol 4,5-bisphosphate phosphodiesterase beta-1 isoform X1 [K05858; EC 3.1.4.11]
- PLCB2 (118889857): LOW QUALITY PROTEIN: 1-phosphatidylinositol 4,5-bisphosphate phosphodiesterase beta-2 [K05858; EC 3.1.4.11]
- PLCB3 (118899866): 1-phosphatidylinositol 4,5-bisphosphate phosphodiesterase beta-3 [K05858; EC 3.1.4.11]
- CREB1 (118898344): cyclic AMP-responsive element-binding protein 1 isoform X1 [K05870]
- PPP1CC (118879939): serine/threonine-protein phosphatase PP1-gamma catalytic subunit [K06269; EC 3.1.3.16]
- PPP1CA (118898761): serine/threonine-protein phosphatase PP1-alpha catalytic subunit [K06269; EC 3.1.3.16]
- PPP1CB (118905689): serine/threonine-protein phosphatase PP1-beta catalytic subunit [K06269; EC 3.1.3.16]
- GNB3 (118901681): guanine nucleotide-binding protein G(I)/G(S)/G(T) subunit beta-3 isoform X1 [K07825]
- GNG2 (118891229): guanine nucleotide-binding protein G(I)/G(S)/G(O) subunit gamma-2 [K07826]
- ADCY5 (118894820): adenylate cyclase type 5 isoform X1 [K08045; EC 4.6.1.1]
- SLC18A2 (118882464): MFS transporter, DHA1 family, solute carrier family 18 (vesicular amine transporter), member A1/2 [K08155]
- SLC18A1 (118897211): MFS transporter, DHA1 family, solute carrier family 18 (vesicular amine transporter), member A1/2 [K08155]
- GSK3A (118884717): glycogen synthase kinase-3 alpha isoform X1 [K08822; EC 2.7.11.26]
- CREB5 (118900738): cyclic AMP-responsive element-binding protein 5 isoform X1 [K09047]
- CREB3L3 (118893647): cyclic AMP-responsive element-binding protein 3-like protein 3 [K09048]
- CREB3 (118896763): cyclic AMP-responsive element-binding protein 3 isoform X1 [K09048]
- CREB3L4 (118898110): cyclic AMP-responsive element-binding protein 3-like protein 4 isoform X1 [K09048]
- CREB3L1 (118898829): cyclic AMP-responsive element-binding protein 3-like protein 1 isoform X1 [K09048]
- CREB3L2 (118900696): cyclic AMP-responsive element-binding protein 3-like protein 2 [K09048]
- ATF6B (118904398): cyclic AMP-dependent transcription factor ATF-6 beta [K09049]
- KIF5B (118889614): LOW QUALITY PROTEIN: kinesin-1 heavy chain [K10396; EC 5.6.1.3]
- KIF5C (118898554): kinesin heavy chain [K10396; EC 5.6.1.3]
- KIF5A (118901767): kinesin heavy chain isoform X1 [K10396; EC 5.6.1.3]
- PPP2R3B (118888640): serine/threonine-protein phosphatase 2A regulatory subunit B'' subunit beta isoform X1 [K11583]
- PPP2R3C (118890272): serine/threonine-protein phosphatase 2A regulatory subunit B'' subunit gamma isoform X1 [K11583]
- PPP2R3A (118894234): serine/threonine-protein phosphatase 2A regulatory subunit B'' subunit alpha isoform X1 [K11583]
- 118906324: LOW QUALITY PROTEIN: serine/threonine-protein phosphatase 2A regulatory subunit B'' subunit gamma-like [K11583]
- 118884194: LOW QUALITY PROTEIN: serine/threonine-protein phosphatase 2A 56 kDa regulatory subunit epsilon isoform-like [K11584]
- PPP2R5C (118888336): serine/threonine-protein phosphatase 2A 56 kDa regulatory subunit gamma isoform isoform X1 [K11584]
- PPP2R5E (118890079): serine/threonine-protein phosphatase 2A 56 kDa regulatory subunit epsilon isoform isoform X1 [K11584]
- PPP2R5A (118890818): serine/threonine-protein phosphatase 2A 56 kDa regulatory subunit alpha isoform [K11584]
- PPP2R5B (118899903): serine/threonine-protein phosphatase 2A 56 kDa regulatory subunit beta isoform isoform X1 [K11584]
- PPP2R5D (118904165): serine/threonine-protein phosphatase 2A 56 kDa regulatory subunit delta isoform [K11584]
- CALY (118882711): neuron-specific vesicular protein calcyon [K15493]
- PPP1R1B (118887515): protein phosphatase 1 regulatory subunit 1B [K15494]
- PRKCB (118881786): protein kinase C beta type isoform X1 [K19662; EC 2.7.11.13]
- PRKCG (118884764): protein kinase C gamma type [K19663; EC 2.7.11.13]

The pathway described above: Dopaminergic synapse - Balaenoptera musculus (blue whale)
KEGG pathway bmus04728
Class: Organismal Systems > Nervous system

Dopamine (DA) is an important and prototypical slow neurotransmitter in the mammalian brain, where it controls a variety of functions including locomotor activity, motivation and reward, learning and memory, and endocrine regulation. Once released from presynaptic axonal terminals, DA interacts with at least five receptor subtypes in the central nervous system (CNS), which have been divided into two groups: the D1-like receptors (D1Rs), comprising D1 and D5 receptors, both positively coupled to adenylyl cyclase and cAMP production, and the D2-like receptors (D2Rs), comprising D2, D3, and D4 receptors, whose activation results in inhibition of adenylyl cyclase and suppression of cAMP production. In addition, D1Rs and D2Rs modulate intracellular Ca2+ levels and a number of Ca2+ -dependent intracellular signaling processes. Through diverse cAMP- and Ca2+-dependent and - independent mechanisms, DA influences neuronal activity, synaptic plasticity, and behavior. Presynaptically localized D2Rs regulate synthesis and release of DA as the main autoreceptor of the dopaminergic system.
